EMBL GEMs Halotalea alkalilenta IHB B 13600: Pentose and glucuronate interconversions
Organism: Halotalea alkalilenta IHB B 13600
3 reactions and 2 genes.
The model file names no subsystems; reactions are grouped by the subsystem or pathway that their identifiers have in BiGG, VMH, KEGG or MetaCyc, so a group may be only a fragment of its pathway.

1. Ribitol transport in via proton symporter (Rbtt2)
   H+ [extracellular space] + Ribitol [extracellular space] -> H+ [cytosol] + Ribitol [cytosol]
   Genes: WP_064122325.1

2. Ribitol dehydrogenase (RBTDG), EC 1.1.1.56
   Nicotinamide adenine dinucleotide + Ribitol <-> H+ + Nicotinamide adenine dinucleotide - reduced + D-Ribulose  (cytosol)

3. RBK Dr (RBK_Dr), EC 2.7.1.16, 2.7.1.47
   ATP + D-Ribulose -> ADP + H+ + D-Ribulose 5-phosphate  (cytosol)
   Genes: WP_064122226.1